Glyoxylate cycle in Pukyongiella litopenaei

Class: Carbohydrate metabolism. Proteins placed by automatic annotation (unreviewed entries).

Sub-pathway: (S)-malate from isocitrate
Step 2 of 2: malate synthase (EC 2.3.3.9). Genes: glcB (C6Y53_13830, A0A2S0MS30)
  glyoxylate + acetyl-CoA + H2O = (S)-malate + CoA + H(+) [RHEA:18181]
